Valine, leucine and isoleucine biosynthesis in Staphylococcus roterodami
Subsystem of 2699836.3 (emmamglass/ProbioticsAndWomensHealth), a genome-scale metabolic model of Staphylococcus roterodami. It holds 16 reactions and 10 genes.
The model file names no subsystems; reactions are grouped by the subsystem or pathway that their identifiers have in BiGG, VMH, KEGG or MetaCyc, so a group may be only a fragment of its pathway.
Identifiers like suh:SAMSHR1132_18800 are KEGG genes, often of other species, which seem to stand in for this genome's matching genes.

- 3-Isopropylmalate + NAD <-> 2-isopropyl-3-oxosuccinate + NADH + H+ in the cytosol. (2R,3S)-3-isopropylmalate:NAD+ oxidoreductase (EC 1.1.1.85), encoded by suh:SAMSHR1132_18800.
- 2 Pyruvate + H+ -> CO2 + (2S)-2-hydroxy-2-methyl-3-oxobutanoate in the cytosol. (S)-2-acetolactate pyruvate-lyase (carboxylating) (EC 2.2.1.6, 4.1.3.18), encoded by sau:SA2008 or suh:SAMSHR1132_18760 or suh:SAMSHR1132_18770.
- NADPH + H+ + (2S)-2-hydroxy-2-methyl-3-oxobutanoate <-> NADP + (2R)-2,3-dihydroxy-3-methylbutanoate in the cytosol. (R)-2,3-Dihydroxy-3-methylbutanoate:NADP+ oxidoreductase (isomerizing) (EC 1.1.1.86), encoded by sau:SA1861.
- (2R)-2,3-dihydroxy-3-methylbutanoate -> 3-Methyl-2-oxobutanoate + H2O in the cytosol. (R)-2,3-Dihydroxy-3-methylbutanoate hydro-lyase (EC 4.2.1.9), encoded by suh:SAMSHR1132_18750.
- H2O + Acetyl-CoA + 3-Methyl-2-oxobutanoate -> 2-Isopropylmalate + CoA + H+ in the cytosol. 2-Isopropylmalate Synthase (EC 2.3.3.13, 4.1.3.12), encoded by sux:SAEMRSA15_08060 or suh:SAMSHR1132_18790.
- 2-Isopropylmalate <-> H2O + 2-Isopropylmaleate in the cytosol. Isopropylmalate Isomerase (EC 4.2.1.33), encoded by suh:SAMSHR1132_18830 or sau:SA1864.
- 3-Isopropylmalate <-> 2-Isopropylmaleate + H2O in the cytosol. Isopropylmalate Isomerase (EC 4.2.1.33), encoded by suh:SAMSHR1132_18830 or sau:SA1864.
- (2S)-2-hydroxy-2-methyl-3-oxobutanoate <-> 2-Oxo-3-hydroxyisovalerate in the cytosol. (S)-2-Acetolactate methylmutase (EC 1.1.1.86, 5.4.99.3), encoded by sau:SA1861.
- NADP + 2,3-Dihydroxy-isovalerate <-> NADPH + H+ + 2-Oxo-3-hydroxyisovalerate in the cytosol. (R)-2,3-Dihydroxy-3-methylbutanoate:NADP+ oxidoreductase (EC 1.1.1.86), encoded by sau:SA1861.
- 2,3-Dihydroxy-3-methylvalerate -> 3MOP + H2O in the cytosol. Dihydroxy-Acid Dehydratase (EC 4.2.1.9), encoded by suh:SAMSHR1132_18750.
- NADP + 2,3-Dihydroxy-3-methylvalerate <-> NADPH + H+ + (R)-3-Hydroxy-3-methyl-2-oxopentanoate in the cytosol. (R)-2,3-Dihydroxy-3-methylpentanoate:NADP+ oxidoreductase (EC 1.1.1.86), encoded by sau:SA1861.
- 2-Aceto-2-hydroxybutanoate <-> (R)-3-Hydroxy-3-methyl-2-oxopentanoate in the cytosol. (S)-2-Aceto-2-hydroxybutanoate:NADP+ oxidoreductase (isomerizing) (EC 1.1.1.86, 5.4.99.3), encoded by sau:SA1861.
- D-Citramalate <-> H2O + Citraconate in the cytosol. (R)-2-Methylmalate Hydro-Lyase (EC 4.2.1.35), encoded by suh:SAMSHR1132_18830 or sau:SA1864.
- Citraconate + H2O <-> D-erythro-3-Methylmalate in the cytosol. 2-methylmaleate hydratase, encoded by suh:SAMSHR1132_18830 or sau:SA1864.
- D-erythro-3-Methylmalate + NAD -> CO2 + NADH + 2-Oxobutyrate in the cytosol. (2R,3S)-3-methylmalate:NAD+ oxidoreductase (EC 1.1.1.85), encoded by suh:SAMSHR1132_18800.
- Pyruvate + H+ + 2-Oxobutyrate <-> CO2 + 2-Aceto-2-hydroxybutanoate in the cytosol. Acetolactate Synthase (EC 2.2.1.6), encoded by sau:SA2008 or suh:SAMSHR1132_18760 or suh:SAMSHR1132_18770.